Organism: Mucilaginibacter gracilis. Proteins placed by automatic annotation (unreviewed entries).

Member: anhydro-N-acetylmuramic acid kinase (EC 2.7.1.170). Genes: anmK (BDD43_1860, A0A495IYD1)
  1,6-anhydro-N-acetyl-beta-muramate + ATP + H2O = N-acetyl-D-muramate 6-phosphate + ADP + H(+) [RHEA:24952]

Pathway: peptidoglycan recycling (cell wall biogenesis) in Mucilaginibacter gracilis.
